L-methionine biosynthesis via salvage pathway in Burkholderia singularis

Class: Amino-acid biosynthesis. Proteins placed by automatic annotation (unreviewed entries).

Other members. Genes: WS67_17465 (A0A103E0L1)
